# WNT10A
Organism: Canis lupus familiaris

Receptors in cell-cell communication lists:
1. FZD1: listed by ConnectomeDB2025; inferred from the human pair; PMID 28733458
2. FZD10: listed by ConnectomeDB2025; inferred from the human pair; PMID 29844390
3. FZD5: listed by ConnectomeDB2025; inferred from the human pair; PMID 28733458
4. FZD8: listed by ConnectomeDB2025; inferred from the human pair; PMID 28733458
5. LRP6: listed by ConnectomeDB2025; inferred from the human pair; PMID 20713706